Pathway: Pyrimidine metabolism - Tomitella fengzijianii
KEGG pathway toy00240
Organism: Tomitella fengzijianii (Prokaryotes > Bacteria > Actinomycetota > Tomitella)
The steps and any description are KEGG's general ones. This genome's genes are matched to them by orthology.
Class: Metabolism > Nucleotide metabolism

Pyrimidine deoxyribonucleotide biosynthesis, UDP => dTTP (module M00938, complete in this genome)
(1) UDP => dUDP. dUDP + Thioredoxin disulfide + H2O <=> Thioredoxin + UDP (R02018, EC 1.17.4.1). Catalysed by ribonucleoside-diphosphate reductase alpha chain: nrdE (FO059_13445); ribonucleoside-diphosphate reductase beta chain: FO059_04595, nrdF (FO059_13440).
(2) dUDP <=> dUTP. ATP + dUDP <=> ADP + dUTP (R02331, EC 2.7.4.6). Catalysed by nucleoside-diphosphate kinase: FO059_12895.
(3) dUTP => dUMP. dUTP + H2O <=> dUMP + Diphosphate (R02100, EC 3.6.1.23). Catalysed by dUTP diphosphatase: FO059_10025.
(4) dUMP => dTMP. dUMP + 5,10-Methylenetetrahydrofolate <=> Dihydrofolate + dTMP (R02101, EC 2.1.1.45). Catalysed by thymidylate synthase: FO059_06295. Alternatively: 5,10-Methylenetetrahydrofolate + dUMP + NADPH + H+ <=> Tetrahydrofolate + dTMP + NADP+ (R06613, EC 2.1.1.148). Catalysed by thymidylate synthase (FAD): FO059_10380.
(5) dTMP => dTDP. ATP + dTMP <=> ADP + dTDP (R02094, EC 2.7.4.9). Catalysed by dTMP kinase: FO059_04880.
(6) dTDP <=> dTTP. ATP + dTDP <=> ADP + dTTP (R02093, EC 2.7.4.6). Catalysed by nucleoside-diphosphate kinase: FO059_12895.

Pyrimidine ribonucleotide biosynthesis, UMP => UDP/UTP,CDP/CTP (module M00052, complete in this genome)
(1) UMP <=> UDP. ATP + UMP <=> ADP + UDP (R00158, EC 2.7.4.22). Catalysed by uridylate kinase: FO059_10590.
(2) UDP <=> UTP. ATP + UDP <=> ADP + UTP (R00156, EC 2.7.4.6). Catalysed by nucleoside-diphosphate kinase: FO059_12895.
(3) UTP => CTP. ATP + UTP + Ammonia <=> ADP + Orthophosphate + CTP (R00571, EC 6.3.4.2). Catalysed by CTP synthase: FO059_08180. Alternatively: ATP + UTP + L-Glutamine + H2O <=> ADP + Orthophosphate + CTP + L-Glutamate (R00573, EC 6.3.4.2). Catalysed by CTP synthase: FO059_08180.
(4) CTP <=> CDP. ATP + CDP <=> ADP + CTP (R00570, EC 2.7.4.6). Catalysed by nucleoside-diphosphate kinase: FO059_12895.

Deoxyribonucleotide biosynthesis, ADP/GDP/CDP/UDP => dATP/dGTP/dCTP/dUTP (module M00053, complete in this genome)
(1) ADP => dADP. dADP + Thioredoxin disulfide + H2O <=> Thioredoxin + ADP (R02017, EC 1.17.4.1). Catalysed by ribonucleoside-diphosphate reductase alpha chain: nrdE; ribonucleoside-diphosphate reductase beta chain: FO059_04595, nrdF.
(2) dADP => dATP. ATP + dADP <=> ADP + dATP (R01137, EC 2.7.4.6). Catalysed by nucleoside-diphosphate kinase: FO059_12895.
(3) New starting compound: GDP => dGDP. dGDP + Thioredoxin disulfide + H2O <=> GDP + Thioredoxin (R02019, EC 1.17.4.1). Catalysed by ribonucleoside-diphosphate reductase alpha chain: nrdE; ribonucleoside-diphosphate reductase beta chain: FO059_04595, nrdF.
(4) dGDP => dGTP. ATP + dGDP <=> ADP + dGTP (R01857, EC 2.7.4.6). Catalysed by nucleoside-diphosphate kinase: FO059_12895.
(5) New starting compound: CDP => dCDP. dCDP + Thioredoxin disulfide + H2O <=> Thioredoxin + CDP (R02024, EC 1.17.4.1). Catalysed by ribonucleoside-diphosphate reductase alpha chain: nrdE; ribonucleoside-diphosphate reductase beta chain: FO059_04595, nrdF.
(6) dCDP <=> dCTP. ATP + dCDP <=> ADP + dCTP (R02326, EC 2.7.4.6). Catalysed by nucleoside-diphosphate kinase: FO059_12895.
(7) New starting compound: UDP => dUDP. Reaction R02018 (nrdE, FO059_04595, nrdF), as in step 1 of module M00938.
(8) dUDP <=> dUTP. Reaction R02331 (FO059_12895), as in step 2 of module M00938.

De novo pyrimidine biosynthesis, glutamine (+ PRPP) => UMP (module M00051, partly present)
(1) L-Glutamine => Carbamoyl phosphate. 2 ATP + L-Glutamine + HCO3- + H2O <=> 2 ADP + Orthophosphate + L-Glutamate + Carbamoyl phosphate (R00575, EC 6.3.5.5). Catalysed by carbamoyl-phosphate synthase large subunit: carB (FO059_09150); carbamoyl-phosphate synthase small subunit: carA (FO059_09155).
(2) Carbamoyl phosphate => N-Carbamoyl-L-aspartate. Carbamoyl phosphate + L-Aspartate <=> Orthophosphate + N-Carbamoyl-L-aspartate (R01397, EC 2.1.3.2). Catalysed by aspartate carbamoyltransferase catalytic subunit: FO059_09170.
(3) N-Carbamoyl-L-aspartate <=> (S)-Dihydroorotate. (S)-Dihydroorotate + H2O <=> N-Carbamoyl-L-aspartate (R01993, EC 3.5.2.3). Catalysed by dihydroorotase: FO059_09165.
(4) (S)-Dihydroorotate <=> Orotate. (S)-Dihydroorotate + Quinone <=> Orotate + Hydroquinone (R01868, EC 1.3.5.2). Catalysed by dihydroorotate dehydrogenase: FO059_08765.
(5) Orotate + 5-Phospho-alpha-D-ribose 1-diphosphate <=> Orotidine 5'-phosphate. Orotidine 5'-phosphate + Diphosphate <=> Orotate + 5-Phospho-alpha-D-ribose 1-diphosphate (R01870, EC 2.4.2.10). Catalysed by orotate phosphoribosyltransferase: FO059_15380.
(6) Orotidine 5'-phosphate => UMP. Orotidine 5'-phosphate <=> UMP + CO2 (R00965, EC 4.1.1.23). Catalysed by orotidine-5'-phosphate decarboxylase: pyrF (FO059_09145).

Further reactions
  Uracil => UMP. UMP + Diphosphate <=> Uracil + 5-Phospho-alpha-D-ribose 1-diphosphate (R00966, EC 2.4.2.9). Catalysed by uracil phosphoribosyltransferase: FO059_04615; pyrimidine operon attenuation protein / uracil phosphoribosyltransferase: pyrR (FO059_09175).
  UMP => Uridine. UMP + H2O <=> Uridine + Orthophosphate (R00963, EC 3.1.3.5). Catalysed by 5'-nucleotidase: FO059_02300; 5'-nucleotidase: FO059_02595; 5'/3'-nucleotidase: surE (FO059_16750).
  dUMP => dUDP. ATP + dUMP <=> ADP + dUDP (R02098, EC 2.7.4.9). Catalysed by dTMP kinase: FO059_04880.
  dUMP => Deoxyuridine. dUMP + H2O <=> Deoxyuridine + Orthophosphate (R02102, EC 3.1.3.5). Catalysed by 5'-nucleotidase: FO059_02300; 5'-nucleotidase: FO059_02595; 5'/3'-nucleotidase: surE.
  Deoxyuridine <=> Uracil. Deoxyuridine + Orthophosphate <=> Uracil + 2-Deoxy-D-ribose 1-phosphate (R02484, EC 2.4.2.4). Catalysed by thymidine phosphorylase: FO059_04590.
  dTMP => Thymidine. dTMP + H2O <=> Thymidine + Orthophosphate (R01569, EC 3.1.3.5). Catalysed by 5'-nucleotidase: FO059_02300; 5'-nucleotidase: FO059_02595; 5'/3'-nucleotidase: surE.
  Thymidine <=> Thymine + 2-Deoxy-D-ribose 1-phosphate. Thymidine + Orthophosphate <=> Thymine + 2-Deoxy-D-ribose 1-phosphate (R01570, EC 2.4.2.4). Catalysed by thymidine phosphorylase: FO059_04590.
  dTTP => dTMP. dTTP + H2O <=> dTMP + Diphosphate (R11323, EC 3.6.1.9, 3.6.1.-). Catalysed by nucleoside triphosphate diphosphatase: FO059_06765; nucleoside triphosphate pyrophosphatase: FO059_04715.
  UTP => UMP. UTP + H2O <=> UMP + Diphosphate (R00662, EC 3.6.1.9, 3.6.1.-). Catalysed by nucleoside triphosphate diphosphatase: FO059_06765; nucleoside triphosphate pyrophosphatase: FO059_04715.
  CTP => CMP. CTP + H2O <=> CMP + Diphosphate (R00515, EC 3.6.1.9, 3.6.1.-). Catalysed by nucleoside triphosphate diphosphatase: FO059_06765; nucleoside triphosphate pyrophosphatase: FO059_04715.
  Cytosine => Uracil. Cytosine + H2O <=> Uracil + Ammonia (R00974, EC 3.5.4.1). Catalysed by cytosine/creatinine deaminase: FO059_06480.
  CMP => Cytidine. CMP + H2O <=> Cytidine + Orthophosphate (R00511, EC 3.1.3.5). Catalysed by 5'-nucleotidase: FO059_02300; 5'-nucleotidase: FO059_02595; 5'/3'-nucleotidase: surE.
  CMP <=> CDP. ATP + CMP <=> ADP + CDP (R00512, EC 2.7.4.25). Catalysed by CMP/dCMP kinase: FO059_08215.
  dCMP => Deoxycytidine. dCMP + H2O <=> Deoxycytidine + Orthophosphate (R01664, EC 3.1.3.5). Catalysed by 5'-nucleotidase: FO059_02300; 5'-nucleotidase: FO059_02595; 5'/3'-nucleotidase: surE.
  dCMP <=> dCDP. ATP + dCMP <=> ADP + dCDP (R01665, EC 2.7.4.25). Catalysed by CMP/dCMP kinase: FO059_08215.
  2'-Deoxy-5-hydroxymethylcytidine-5'-diphosphate => 2'-Deoxy-5-hydroxymethylcytidine-5'-triphosphate. 2'-Deoxy-5-hydroxymethylcytidine-5'-diphosphate + ATP <=> 2'-Deoxy-5-hydroxymethylcytidine-5'-triphosphate + ADP (R00139, EC 2.7.4.6). Catalysed by nucleoside-diphosphate kinase: FO059_12895.
  Deoxycytidine => Deoxyuridine. Deoxycytidine + H2O <=> Deoxyuridine + Ammonia (R02485, EC 3.5.4.5). Catalysed by cytidine deaminase: FO059_04585.
  dCTP => dUTP. dCTP + H2O <=> dUTP + Ammonia (R02325, EC 3.5.4.13). Catalysed by dCTP deaminase: FO059_15530.
  Cytidine => Uridine. Cytidine + H2O <=> Uridine + Ammonia (R01878, EC 3.5.4.5). Catalysed by cytidine deaminase: FO059_04585.
  5-Methylcytosine => Thymine. 5-Methylcytosine + H2O <=> Thymine + Ammonia (R01411, EC 3.5.4.1). Catalysed by cytosine/creatinine deaminase: FO059_06480.
  3'-UMP => Uridine. 3'-UMP + H2O <=> Uridine + Orthophosphate (R01877, EC 3.1.3.6). Catalysed by 5'/3'-nucleotidase: surE.
  3'-CMP => Cytidine. 3'-CMP + H2O <=> Cytidine + Orthophosphate (R02370, EC 3.1.3.6). Catalysed by 5'/3'-nucleotidase: surE.

Modules complete in this genome
  Pyrimidine ribonucleotide biosynthesis, UMP => UDP/UTP,CDP/CTP (M00052)
  Deoxyribonucleotide biosynthesis, ADP/GDP/CDP/UDP => dATP/dGTP/dCTP/dUTP (M00053)
  Pyrimidine deoxyribonucleotide biosynthesis, UDP => dTTP (M00938)
